A KEGG organism pathway
Organism: Neisseria meningitidis M01-240355 (serogroup B) (Prokaryotes > Bacteria > Betaproteobacteria > Neisseria)
Projected from a reference pathway through KEGG orthologs, so not all of it need apply to this organism.

Reactions:
  beta-Alanine => Pantothenate. ATP + (R)-Pantoate + beta-Alanine <=> AMP + Diphosphate + Pantothenate (R02473, EC 6.3.2.1). Catalysed by pantoate--beta-alanine ligase: panC (NMBM01240355_0865).
  L-Aspartate => beta-Alanine. L-Aspartate <=> beta-Alanine + CO2 (R00489, EC 4.1.1.11). Catalysed by aspartate 1-decarboxylase: panD (NMBM01240355_1224).

Name of this pathway: beta-Alanine metabolism - Neisseria meningitidis M01-240355 (serogroup B)
KEGG pathway nms00410
Class: Metabolism > Metabolism of other amino acids
